Organism: Winmispira thermophila DSM 6578. Proteins placed by automatic annotation (unreviewed entries).

Sub-pathway: CoA from (R)-pantothenate
Step 4 of 5: pantetheine-phosphate adenylyltransferase (EC 2.7.7.3). Genes: coaD (Spith_1091, G0GDL6)
  (R)-4'-phosphopantetheine + ATP + H(+) = 3'-dephospho-CoA + diphosphate [RHEA:19801]
Step 5 of 5: dephospho-CoA kinase (EC 2.7.1.24). Genes: coaE (Spith_0226, G0GCU3)
  3'-dephospho-CoA + ATP = ADP + CoA + H(+) [RHEA:18245]

Pathway: coenzyme A biosynthesis (cofactor biosynthesis) in Winmispira thermophila DSM 6578.
